Lysine degradation - Paenibacillus lentus
KEGG pathway plen00310
Organism: Paenibacillus lentus (Prokaryotes > Bacteria > Bacilli > Paenibacillus)
The steps and any description are KEGG's general ones. This genome's genes are matched to them by orthology.
Class: Metabolism > Amino acid metabolism

Reactions
Acetoacetyl-CoA => Acetyl-CoA. 2 Acetyl-CoA <=> CoA + Acetoacetyl-CoA (R00238, EC 2.3.1.9). Catalysed by acetyl-CoA C-acetyltransferase: EIM92_15890.
Enzyme N6-(dihydrolipoyl)lysine => Enzyme N6-(lipoyl)lysine. Enzyme N6-(dihydrolipoyl)lysine + NAD+ <=> Enzyme N6-(lipoyl)lysine + NADH + H+ (R07618, EC 1.8.1.4). Catalysed by dihydrolipoyl dehydrogenase: lpdA (EIM92_15570), lpdA (EIM92_13715).
4-Trimethylammoniobutanal => 4-Trimethylammoniobutanoate. 4-Trimethylammoniobutanal + NAD+ + H2O <=> 4-Trimethylammoniobutanoate + NADH + H+ (R03283, EC 1.2.1.3). Catalysed by aldehyde dehydrogenase (NAD+): EIM92_16485.
